One subsystem of EMBL GEMs Zhongshania aliphaticivorans SM2, a genome-scale metabolic model of Zhongshania aliphaticivorans SM2: 7 reactions and 9 genes.
The model file names no subsystems; reactions are grouped by the subsystem or pathway that their identifiers have in BiGG, VMH, KEGG or MetaCyc, so a group may be only a fragment of its pathway.

1. D-serine dehydrogenase
   NADP+ + D-Serine ⇌ 2-Aminomalonate semialdehyde + H+ + NADPH  (cytosol)
   Genes: WP_082793687.1

2. L-serine dehydrogenase, EC 1.1.1.276
   NADP+ + L-Serine ⇌ 2-Aminomalonate semialdehyde + H+ + NADPH  (cytosol)
   Genes: WP_050985157.1 or WP_082793687.1

3. Phosphoglycerate dehydrogenase, EC 1.1.1.95
   3-Phospho-D-glycerate + NAD+ → 3-Phosphohydroxypyruvate + H+ + NADH  (cytosol)
   Genes: AZF00_RS09420 [WP_008250084_1] or serA [WP_008252348_1]

4. Phosphoserine transaminase, EC 2.6.1.52
   3-Phosphohydroxypyruvate + L-Glutamate → 2-Oxoglutarate + O-Phospho-L-serine  (cytosol)
   Genes: serC [WP_008247141_1]

5. Phosphoserine phosphatase (L-serine), EC 3.1.3.3
   H2O + O-Phospho-L-serine → Phosphate + L-Serine  (cytosol)
   Genes: serB [WP_008250538_1] or AZF00_RS16565 [WP_008252320_1] or yrfG [WP_008253306_1]

6. Glycine hydroxymethyltransferase, reversible, EC 2.1.2.1
   L-Serine + 5,6,7,8-Tetrahydrofolate ⇌ Glycine + H2O + 5,10-Methylenetetrahydrofolate  (cytosol)
   Genes: glyA [WP_008252429_1]

7. Glycine C-acetyltransferase, EC 2.3.1.37
   Acetyl-CoA + Glycine ⇌ L-2-Amino-3-oxobutanoate + CoA  (cytosol)

Genes: WP_082793687.1, glyA, WP_050985157.1, AZF00_RS09420, serA, serC, serB, AZF00_RS16565, yrfG

Subsystem: Glycine and Serine Metabolism